retinoic acid signaling pathway
Rattus rattus, Rat Genome Database Pathway Ontology annotations

Retinoic acid, a vitamin A-derived metabolite, plays important roles in development and cell differentiation. All-trans retinoic acid (RA) binds to nuclear RA (RARs) and X (RXRs) receptor subtypes that once activated act as transcription factors.

Identifier: PW:0001014
Synonyms: RA signaling pathway
Parent terms: is a transcription factor mediated signaling pathway; is a vitamin A and metabolites signaling pathway; is a transcription pathway via transcription factor mediated signaling; part of vitamin A homeostasis
Evidence codes: ISO sequence orthology

Genes annotated directly (14):
- Ncoa1 (nuclear receptor coactivator 1): ISO PMID:19471584
- Ncoa2 (nuclear receptor coactivator 2): ISO PMID:19471584
- Ncoa3 (nuclear receptor coactivator 3): ISO PMID:19471584
- Ncoa6 (nuclear receptor coactivator 6): ISO PMID:10866662
- Ncor2 (nuclear receptor corepressor 2): ISO PMID:19471584
- Nrip1 (nuclear receptor interacting protein 1): ISO PMID:19471584
- Psmc5 (proteasome 26S subunit, ATPase 5): ISO PMID:19471584
- Rara (retinoic acid receptor alpha): ISO PMID:17132850
- Rarb (retinoic acid receptor beta): ISO PMID:17132850
- Rarg (retinoic acid receptor gamma): ISO PMID:17132850
- Rxra (retinoid X receptor alpha): ISO PMID:17132853
- Rxrb (retinoid X receptor beta): ISO PMID:17132853
- Rxrg (retinoid X receptor gamma): ISO PMID:17132853
- Trim24 (tripartite motif containing 24): ISO PMID:19471584
